L-histidine degradation into L-glutamate in Acetobacter nitrogenifigens DSM 23921 = NBRC 105050

Class: Amino-acid degradation. Proteins placed by automatic annotation (unreviewed entries).

Sub-pathway: N-formimidoyl-L-glutamate from L-histidine
Step 1 of 3: histidine ammonia-lyase (EC 4.3.1.3). Genes: hutH (ANI02nite_09190, A0A511X7Z2)
  L-histidine = trans-urocanate + NH4(+) [RHEA:21232]
Step 2 of 3: urocanate hydratase (EC 4.2.1.49). Genes: hutU_1 (ANI02nite_09200, A0A511X7W0), hutU_2 (ANI02nite_09470, A0A511X7Y3)
  4-imidazolone-5-propanoate = trans-urocanate + H2O [RHEA:13101]
Step 3 of 3: imidazolonepropionase (EC 3.5.2.7). Genes: hutI (ANI02nite_12310, A0A511X8S0)
  4-imidazolone-5-propanoate + H2O = N-formimidoyl-L-glutamate [RHEA:23660]
